One subsystem of Gut microbiome atlas model msp_0508, a genome-scale metabolic model of unclassified Bacteroidales (metagenomic species pangenome msp_0508): 3 reactions.
The model file names no subsystems; reactions are grouped by the subsystem or pathway that their identifiers have in BiGG, VMH, KEGG or MetaCyc, so a group may be only a fragment of its pathway.

reaction | equation | compartment | EC | gene rule | PMID
rxn07804 | 2 NADPH + 2 H+ + Trinitrotoluene -> H2O + 2 NADP + 4-Hydroxylamino-2,6-dinitrotoluene | cytosol | 1.-.-.- | - | -
rxn07807 | 2 NADH + 2 H+ + Trinitrotoluene -> H2O + 2 NAD + 4-Hydroxylamino-2,6-dinitrotoluene | cytosol | 1.-.-.- | - | -
rxn07832 | 2 NADH + 2 H+ + Trinitrotoluene <-> H2O + 2 NAD + 2-Hydroxylamino-4,6-dinitrotoluene | cytosol | 1.-.-.- | - | -

Subsystem: Nitrotoluene degradation